Nitrate reduction (assimilation) in Sphaerisporangium rubeum

Class: Nitrogen metabolism. Proteins placed by automatic annotation (unreviewed entries).

Member: assimilatory sulfite reductase (ferredoxin) (EC 1.8.7.1). Genes: BJ992_003016 (A0A7X0M6L0), BJ992_001457 (A0A7X0M6N1)
  hydrogen sulfide + 6 oxidized [2Fe-2S]-[ferredoxin] + 3 H2O = sulfite + 6 reduced [2Fe-2S]-[ferredoxin] + 7 H(+) [RHEA:23132]
